Fatty acids biosynthesis in Ferruginibacter albus KIS38-8

Genome GCF_020042285.1 (Bacteroidota); 13 of 15 orthologous groups present.

- AccA, Acetyl-CoA carboxylase alpha subunit (COG0825; EC 6.4.1.2): K9M53_RS09475 (WP_224014179.1, 327 aa)
- AccB, Biotin carboxyl carrier protein (COG0511): K9M53_RS09780 (WP_224014292.1, 158 aa)
- AccD, Acetyl-CoA carboxylase beta subunit (COG0777; EC 6.4.1.2): K9M53_RS06690 (WP_224018853.1, 305 aa)
- FabD, Malonyl CoA-acyl carrier protein transacylase (COG0331; EC 2.3.1.39): K9M53_RS08980 (WP_224013986.1, 295 aa)
- FabH, 3-oxoacyl-[acyl-carrier-protein] synthase III (COG0332; EC 2.3.1.41;EC 2.3.1.180): K9M53_RS02410 (WP_224017653.1, 332 aa)
- FabG, 3-oxoacyl-[acyl-carrier-protein] reductase (COG1028; EC 1.1.1.100): K9M53_RS00020 (WP_224016819.1, 271 aa), K9M53_RS00265 (WP_224016879.1, 269 aa), K9M53_RS03990 (WP_224018222.1, 298 aa), K9M53_RS05245 (WP_224018579.1, 335 aa), K9M53_RS08285 (WP_315857679.1, 256 aa), K9M53_RS10230 (WP_224014484.1, 254 aa), K9M53_RS10800 (WP_224014723.1, 285 aa), K9M53_RS13105 (WP_224015598.1, 269 aa), K9M53_RS15660 (WP_224016670.1, 251 aa)
- FabA, 3-hydroxymyristoyl/3-hydroxydecanoyl-[acyl carrier protein] dehydratase (COG0764; EC 4.2.1.59): K9M53_RS01620 (WP_224017345.1, 468 aa)
- FabI, Enoyl-[acyl-carrier-protein] reductase (COG0623; EC 1.3.1.9): K9M53_RS09070 (WP_224014014.1, 270 aa)
- FabB, 3-oxoacyl-[acyl-carrier-protein] synthase (COG0304; EC 2.3.1.41): K9M53_RS14090 (WP_224016036.1, 417 aa)
- PaaJ, Acetyl-CoA acetyltransferase (COG0183; EC 2.3.1.9): K9M53_RS02230 (WP_224017587.1, 392 aa), K9M53_RS06225 (WP_224018762.1, 393 aa)
- FadB, 3-hydroxyacyl-CoA dehydrogenase (COG1250; EC 1.1.1.35): K9M53_RS01900 (WP_224017459.1, 296 aa), K9M53_RS02445 (WP_224017666.1, 786 aa)
- CaiD, Enoyl-CoA hydratase/carnithine racemase (COG1024; EC 4.2.1.17;EC 4.2.1.149): K9M53_RS02445 (WP_224017666.1, 786 aa), K9M53_RS03470 (WP_224018037.1, 264 aa), K9M53_RS15845 (WP_224016732.1, 255 aa)
- CaiA, Acyl-CoA dehydrogenase (COG1960; EC 1.3.99.-): K9M53_RS01660 (WP_315857672.1, 381 aa), K9M53_RS01905 (WP_224017462.1, 395 aa), K9M53_RS04410 (WP_224018382.1, 384 aa), K9M53_RS14670 (WP_224016323.1, 593 aa)
Not found in this genome: AccC (COG0439), AcpP (COG0236)
